Organism: Aminomonas paucivorans DSM 12260. Proteins placed by automatic annotation (unreviewed entries).

Sub-pathway: CoA from (R)-pantothenate
Step 1 of 5: pantothenate kinase (EC 2.7.1.33). Genes: coaX (Apau_1577, E3CUI0)
  (R)-pantothenate + ATP = (R)-4'-phosphopantothenate + ADP + H(+) [RHEA:16373]
Step 3 of 5: phosphopantothenoylcysteine decarboxylase (EC 4.1.1.36); phosphopantothenate--cysteine ligase (CTP) (EC 6.3.2.5). Genes: coaBC (Apau_1217, E3CYB0)
  N-[(R)-4-phosphopantothenoyl]-L-cysteine + H(+) = (R)-4'-phosphopantetheine + CO2 [RHEA:16793]
  (R)-4'-phosphopantothenate + L-cysteine + CTP = N-[(R)-4-phosphopantothenoyl]-L-cysteine + CMP + diphosphate + H(+) [RHEA:19397]
Step 4 of 5: pantetheine-phosphate adenylyltransferase (EC 2.7.7.3). Genes: coaD (Apau_1225, E3CYB8)
  (R)-4'-phosphopantetheine + ATP + H(+) = 3'-dephospho-CoA + diphosphate [RHEA:19801]
Step 5 of 5: dephospho-CoA kinase (EC 2.7.1.24). Genes: coaE (Apau_1170, E3CY63)
  3'-dephospho-CoA + ATP = ADP + CoA + H(+) [RHEA:18245]

Pathway: coenzyme A biosynthesis (cofactor biosynthesis) in Aminomonas paucivorans DSM 12260.
